Pyridoxal 5'-phosphate biosynthesis in Paenibacillus tyrphae

Class: Cofactor biosynthesis. Proteins placed by automatic annotation (unreviewed entries).

Member: pyridoxal 5'-phosphate synthase (glutamine hydrolyzing) (EC 4.3.3.6). Genes: pdxS (ET33_03730, A0A081P3A9)
  aldehydo-D-ribose 5-phosphate + D-glyceraldehyde 3-phosphate + L-glutamine = pyridoxal 5'-phosphate + L-glutamate + phosphate + 3 H2O + H(+) [RHEA:31507]
Member: pyridoxal 5'-phosphate synthase (glutamine hydrolyzing) (EC 4.3.3.6); glutaminase (EC 3.5.1.2). Genes: pdxT (ET33_03735, A0A081P3B0)
  aldehydo-D-ribose 5-phosphate + D-glyceraldehyde 3-phosphate + L-glutamine = pyridoxal 5'-phosphate + L-glutamate + phosphate + 3 H2O + H(+) [RHEA:31507]
  L-glutamine + H2O = L-glutamate + NH4(+) [RHEA:15889]
